Organism: Cajanus cajan
Source: PlantRegMap
Method: promoter motif matches that lie in conserved elements or pass the FunTFBS conservation filter

Targets with a functional binding site (FunTFBS) (39):
C.cajan_25567, C.cajan_12147, C.cajan_24592, C.cajan_17068, C.cajan_00447, C.cajan_24068, C.cajan_24211, C.cajan_15555, C.cajan_11003, C.cajan_34127, C.cajan_11439, C.cajan_24732, C.cajan_22976, C.cajan_03145, C.cajan_22331, C.cajan_30457, C.cajan_13577, C.cajan_28821, C.cajan_12716, C.cajan_04851, C.cajan_07523, C.cajan_03255, C.cajan_36763, C.cajan_25205, C.cajan_06778,
C.cajan_26837, C.cajan_14324, C.cajan_13596, C.cajan_34019, C.cajan_10458, C.cajan_17069, C.cajan_14467, C.cajan_07631, C.cajan_46958, C.cajan_05191, C.cajan_11895, C.cajan_25091, C.cajan_40177, C.cajan_01359

Targets with a motif in a conserved element (96):
C.cajan_15756, C.cajan_37675, C.cajan_37579, C.cajan_35108, C.cajan_09157, C.cajan_31628, C.cajan_28018, C.cajan_10683, C.cajan_28088, C.cajan_43205, C.cajan_07220, C.cajan_47924, C.cajan_29408, C.cajan_24883, C.cajan_20995, C.cajan_25457, C.cajan_07141, C.cajan_42478, C.cajan_04004, C.cajan_07163, C.cajan_01876, C.cajan_09645, C.cajan_36313, C.cajan_01492, C.cajan_47693,
C.cajan_28955, C.cajan_12790, C.cajan_21248, C.cajan_19361, C.cajan_21574, C.cajan_29645, C.cajan_03658, C.cajan_00489, C.cajan_00460, C.cajan_16326, C.cajan_05399, C.cajan_17658, C.cajan_37310, C.cajan_29037, C.cajan_31248, C.cajan_39404, C.cajan_24498, C.cajan_15370, C.cajan_43350, C.cajan_16122, C.cajan_26835, C.cajan_08930, C.cajan_21175, C.cajan_18375, C.cajan_27477,
C.cajan_14577, C.cajan_21513, C.cajan_43368, C.cajan_16945, C.cajan_01183, C.cajan_22005, C.cajan_08651, C.cajan_04843, C.cajan_03758, C.cajan_43345, C.cajan_23969, C.cajan_24694, C.cajan_03604, C.cajan_03735, C.cajan_01217, C.cajan_18397, C.cajan_23237, C.cajan_00568, C.cajan_29905, C.cajan_25867, C.cajan_05500, C.cajan_33985, C.cajan_44520, C.cajan_32453, C.cajan_25880,
C.cajan_29029, C.cajan_14248, C.cajan_17894, C.cajan_01306, C.cajan_29030, C.cajan_25541, C.cajan_02320, C.cajan_06506, C.cajan_12307, C.cajan_23128, C.cajan_12924, C.cajan_20158, C.cajan_15584, C.cajan_29362, C.cajan_44558, C.cajan_45738, C.cajan_39817, C.cajan_28063, C.cajan_13150, C.cajan_19605, C.cajan_12250

Regulon: C.cajan_20775 targets
